Organism: Azospirillum lipoferum. Proteins placed by automatic annotation (unreviewed entries).

Sub-pathway: GMP from XMP (L-Gln route)
Step 1 of 1: GMP synthase (glutamine-hydrolyzing) (EC 6.3.5.2). Genes: guaA (FZ942_09465, A0A5A9GS74)
  XMP + L-glutamine + ATP + H2O = GMP + L-glutamate + AMP + diphosphate + 2 H(+) [RHEA:11680]

Pathway: GMP biosynthesis (purine metabolism) in Azospirillum lipoferum.
